Pentose and glucuronate interconversion in Herbiconiux ginsengi

Class: Carbohydrate metabolism. Proteins placed by automatic annotation (unreviewed entries).

Member: glucuronate isomerase (EC 5.3.1.12). Genes: SAMN05216554_1069 (A0A1H3LQT8)
  D-glucuronate = D-fructuronate [RHEA:13049]
